Protoheme biosynthesis in Streptomyces clavuligerus

Class: Porphyrin-containing compound metabolism. Proteins placed by automatic annotation (unreviewed entries).

Member: coproporphyrinogen III oxidase (coproporphyrin-forming) (EC 1.3.3.15). Genes: SCLAV_4852 (E2PVT5)
  coproporphyrinogen III + 3 O2 = coproporphyrin III + 3 H2O2 [RHEA:43436]
Member: coproporphyrin ferrochelatase (EC 4.99.1.9). Genes: hemH (SCLAV_4791, B5GUQ5)
  Fe-coproporphyrin III + 2 H(+) = coproporphyrin III + Fe(2+) [RHEA:49572]
